Menaquinone biosynthesis in Methylacidiphilum infernorum V4

Genome GCF_000019665.1 (Verrucomicrobiota); 6 of 12 orthologous groups present.

- MenH, 2-succinyl-6-hydroxy-2,4-cyclohexadiene-1-carboxylate synthase (COG0596; EC 4.2.99.20): MINF_RS06520 (WP_012463812.1, 274 aa)
  5-enolpyruvoyl-6-hydroxy-2-succinyl-cyclohex-3-ene-1-carboxylate = (1R,6R)-6-hydroxy-2-succinyl-cyclohexa-2,4-diene-1-carboxylate + pyruvate
- MenE/FadK, O-succinylbenzoic acid-CoA ligase (COG0318; EC 6.2.1.26): MINF_RS07730 (WP_012464086.1, 724 aa)
  2-succinylbenzoate + ATP + CoA = 2-succinylbenzoyl-CoA + AMP + diphosphate
- FadM, 1,4-dihydroxy-2-naphthoyl-CoA hydrolase (COG0824; EC 3.1.2.28): MINF_RS08075 (WP_012464158.1, 148 aa)
  1,4-dihydroxy-2-naphthoyl-CoA + H2O = 1,4-dihydroxy-2-naphthoate + CoA + H(+)
- MqnA, Chorismate dehydratase (COG1427; EC 4.2.1.151): MINF_RS08565 (WP_012464271.1, 244 aa)
  chorismate = 3-[(1-carboxyvinyl)-oxy]benzoate + H2O
- MtnN, Futalosine hydrolase (COG0775; EC 3.2.2.26): MINF_RS01790 (WP_012462740.1, 231 aa)
  futalosine + H2O = dehypoxanthine futalosine + hypoxanthine
- MqnD, 1,4-dihydroxy-6-naphtoate synthase (COG2107; EC 4.1.-.-): MINF_RS10540 (WP_048810390.1, 282 aa)
Not found in this genome: MenF (COG1169), MenD (COG1165), MenC (COG1441), MenB (COG0447), MenA (COG1575), Add (COG1816)
